Arginine and proline metabolism - Morus notabilis
KEGG pathway mnt00330
Organism: Morus notabilis (Eukaryotes > Plants > Eudicots > Mulberry family)
Genes are placed on KEGG's reference pathway by orthology. The organism may not use every step.
Only part of this genome's gene assignments is listed here.
Class: Metabolism > Amino acid metabolism

Proline metabolism (module M00972, complete in this genome):
1. L-Ornithine <=> L-Glutamate 5-semialdehyde. L-Ornithine + 2-Oxoglutarate <=> L-Glutamate 5-semialdehyde + L-Glutamate (R00667, EC 2.6.1.13). Catalysed by ornithine--oxo-acid transaminase: 21388801.
2. L-Glutamate 5-semialdehyde <=> (S)-1-Pyrroline-5-carboxylate. L-Glutamate 5-semialdehyde <=> (S)-1-Pyrroline-5-carboxylate + H2O (R03314). Non-enzymatic.
3. (S)-1-Pyrroline-5-carboxylate <=> L-Proline. L-Proline + NAD+ <=> (S)-1-Pyrroline-5-carboxylate + NADH + H+ (R01248, EC 1.5.1.2). Catalysed by pyrroline-5-carboxylate reductase: 21385027, 21407046. Alternatively: L-Proline + NADP+ <=> (S)-1-Pyrroline-5-carboxylate + NADPH + H+ (R01251, EC 1.5.1.2). Catalysed by pyrroline-5-carboxylate reductase: 21385027, 21407046.
4. L-Proline => (S)-1-Pyrroline-5-carboxylate. L-Proline + Quinone <=> (S)-1-Pyrroline-5-carboxylate + Hydroquinone (R01253, EC 1.5.5.2). Catalysed by proline dehydrogenase: 21393003.

Proline biosynthesis, glutamate => proline (module M00015, complete in this genome):
1. L-Glutamate => L-Glutamyl 5-phosphate. ATP + L-Glutamate <=> ADP + L-Glutamyl 5-phosphate (R00239, EC 2.7.2.11). Catalysed by delta-1-pyrroline-5-carboxylate synthetase: 21393693, 21399994.
2. L-Glutamyl 5-phosphate => L-Glutamate 5-semialdehyde. L-Glutamate 5-semialdehyde + Orthophosphate + NADP+ <=> L-Glutamyl 5-phosphate + NADPH + H+ (R03313, EC 1.2.1.41). Catalysed by delta-1-pyrroline-5-carboxylate synthetase: 21393693, 21399994.
3. L-Glutamate 5-semialdehyde <=> (S)-1-Pyrroline-5-carboxylate. L-Glutamate 5-semialdehyde <=> (S)-1-Pyrroline-5-carboxylate + H2O (R03314). Non-enzymatic.
4. (S)-1-Pyrroline-5-carboxylate <=> L-Proline. Reaction R01251 (21385027, 21407046), as in step 3 of module M00972.

Polyamine biosynthesis, arginine => ornithine => putrescine (module M00134, complete in this genome):
1. L-Arginine => L-Ornithine. L-Arginine + H2O <=> L-Ornithine + Urea (R00551, EC 3.5.3.1). Catalysed by arginase: 21408278.
2. L-Ornithine => Putrescine. L-Ornithine <=> Putrescine + CO2 (R00670, EC 4.1.1.17). Catalysed by ornithine decarboxylase: 112091987, 21394895, 21399851.

Polyamine biosynthesis, arginine => agmatine => putrescine => spermidine (module M00133, partly present):
1. L-Arginine => Agmatine. L-Arginine <=> Agmatine + CO2 (R00566, EC 4.1.1.19). Catalysed by arginine decarboxylase: 21387985.
2. Agmatine => Putrescine. Reaction R01157.
3. New starting compound: S-Adenosyl-L-methionine => S-Adenosylmethioninamine. S-Adenosyl-L-methionine + H+ <=> S-Adenosylmethioninamine + CO2 (R00178, EC 4.1.1.50). Catalysed by S-adenosylmethionine decarboxylase: 21391930, 21392996, 21394563, 21409192.
4. S-Adenosylmethioninamine + Putrescine => Spermidine. S-Adenosylmethioninamine + Putrescine <=> 5'-Methylthioadenosine + Spermidine (R01920, EC 2.5.1.16). Catalysed by spermidine synthase: 21386265, 21398107, 21410406.

Further reactions:
- N4-Acetylaminobutanal => 4-Acetamidobutanoate. N4-Acetylaminobutanal + NAD+ + H2O <=> 4-Acetamidobutanoate + NADH + H+ (R05050, EC 1.2.1.3). Catalysed by aldehyde dehydrogenase (NAD+): 21387703, 21391306, 21396538, 21398109, 21398387, 21409433, 21410404; aldehyde dehydrogenase family 7 member A1: 21410030.
- L-Glutamate 5-semialdehyde => L-Glutamate. L-Glutamate 5-semialdehyde + NADP+ + H2O <=> L-Glutamate + NADPH + H+ (R13148, EC 1.2.1.88). Catalysed by 1-pyrroline-5-carboxylate dehydrogenase: 21391025.
- 4-Guanidinobutanamide => 4-Guanidinobutanoate. 4-Guanidinobutanamide + H2O <=> 4-Guanidinobutanoate + Ammonia (R03180, EC 3.5.1.4). Catalysed by amidase: 112094967, 112095176, 112095268, 21386018, 21407680, 21407681, 21407683.
- Agmatine => N-Carbamoylputrescine. Agmatine + H2O <=> N-Carbamoylputrescine + Ammonia (R01416, EC 3.5.3.12). Catalysed by agmatine deiminase: 21388793.
- N-Carbamoylputrescine => Putrescine. N-Carbamoylputrescine + H2O <=> Putrescine + CO2 + Ammonia (R01152, EC 3.5.1.53). Catalysed by N-carbamoylputrescine amidase: 21405145.
- 4-Aminobutyraldehyde => 4-Aminobutanoate. 4-Aminobutyraldehyde + NADP+ + H2O <=> 4-Aminobutanoate + NADPH + H+ (R01986, EC 1.2.1.3). Catalysed by aldehyde dehydrogenase (NAD+): 21387703, 21391306, 21396538, 21398109, 21398387, 21409433, 21410404; aldehyde dehydrogenase family 7 member A1: 21410030.
- 4-Aminobutyraldehyde => 4-Aminobutanoate. 4-Aminobutyraldehyde + NAD+ + H2O <=> 4-Aminobutanoate + NADH + H+ (R02549, EC 1.2.1.3). Catalysed by aldehyde dehydrogenase (NAD+): 21387703, 21391306, 21396538, 21398109, 21398387, 21409433, 21410404; aldehyde dehydrogenase family 7 member A1: 21410030.
- Spermidine => 4-Aminobutyraldehyde. Spermidine + Oxygen + H2O <=> 1,3-Diaminopropane + 4-Aminobutyraldehyde + Hydrogen peroxide (R01914, EC 1.5.3.14). Catalysed by polyamine oxidase: 21388171.
- Spermine => Spermidine. Spermine + Oxygen + H2O <=> Spermidine + 3-Aminopropanal + Hydrogen peroxide (R09076, EC 1.5.3.16, 1.5.3.17). Catalysed by spermine oxidase: 21409897; polyamine oxidase: 21388171; polyamine oxidase: 21395916.
- Spermidine => Putrescine. Spermidine + Oxygen + H2O <=> Putrescine + 3-Aminopropanal + Hydrogen peroxide (R09077, EC 1.5.3.17). Catalysed by polyamine oxidase: 21395916.
- L-Glutamate 5-semialdehyde => L-Glutamate. L-Glutamate 5-semialdehyde + NAD+ + H2O <=> L-Glutamate + NADH + H+ (R00245, EC 1.2.1.88). Catalysed by 1-pyrroline-5-carboxylate dehydrogenase: 21391025.
- (S)-1-Pyrroline-5-carboxylate => L-Glutamate. (S)-1-Pyrroline-5-carboxylate + NAD+ + 2 H2O <=> L-Glutamate + NADH + H+ (R00707, EC 1.2.1.88). Catalysed by 1-pyrroline-5-carboxylate dehydrogenase: 21391025.
- L-Proline => Hydroxyproline. L-Proline + 2-Oxoglutarate + Oxygen <=> Hydroxyproline + Succinate + CO2 (R01252, EC 1.14.11.2). Catalysed by prolyl 4-hydroxylase: 21389938, 21392762, 21393777, 21394550, 21394767, 21397458, 21404580, 21409264.
- L-1-Pyrroline-3-hydroxy-5-carboxylate => Hydroxyproline. Hydroxyproline + NAD+ <=> L-1-Pyrroline-3-hydroxy-5-carboxylate + NADH + H+ (R03291, EC 1.5.1.2). Catalysed by pyrroline-5-carboxylate reductase: 21385027, 21407046.
- L-1-Pyrroline-3-hydroxy-5-carboxylate => Hydroxyproline. Hydroxyproline + NADP+ <=> L-1-Pyrroline-3-hydroxy-5-carboxylate + NADPH + H+ (R03293, EC 1.5.1.2). Catalysed by pyrroline-5-carboxylate reductase: 21385027, 21407046.
- L-4-Hydroxyglutamate semialdehyde => L-erythro-4-Hydroxyglutamate. L-erythro-4-Hydroxyglutamate + NADH + H+ <=> L-4-Hydroxyglutamate semialdehyde + NAD+ + H2O (R05051, EC 1.2.1.88). Catalysed by 1-pyrroline-5-carboxylate dehydrogenase: 21391025.
- L-erythro-4-Hydroxyglutamate => (4R)-4-Hydroxy-2-oxoglutarate. L-erythro-4-Hydroxyglutamate + 2-Oxoglutarate <=> (4R)-4-Hydroxy-2-oxoglutarate + L-Glutamate (R05052, EC 2.6.1.1). Catalysed by aspartate aminotransferase, chloroplastic: 21397594; aspartate aminotransferase, cytoplasmic: 112092292, 21390673, 21396462; aspartate aminotransferase, mitochondrial: 112093060, 21393665, 21399426.
- L-1-Pyrroline-3-hydroxy-5-carboxylate => L-erythro-4-Hydroxyglutamate. L-1-Pyrroline-3-hydroxy-5-carboxylate + NAD+ + 2 H2O <=> L-erythro-4-Hydroxyglutamate + NADH + H+ (R04444, EC 1.2.1.88). Catalysed by 1-pyrroline-5-carboxylate dehydrogenase: 21391025.
- L-1-Pyrroline-3-hydroxy-5-carboxylate => L-erythro-4-Hydroxyglutamate. L-1-Pyrroline-3-hydroxy-5-carboxylate + NADP+ + 2 H2O <=> L-erythro-4-Hydroxyglutamate + NADPH + H+ (R04445, EC 1.2.1.88). Catalysed by 1-pyrroline-5-carboxylate dehydrogenase: 21391025.
- 1-Pyrroline-2-carboxylate => L-Proline. L-Proline + NAD+ <=> 1-Pyrroline-2-carboxylate + NADH + H+ (R01246, EC 1.5.1.1). Catalysed by 1-piperideine-2-carboxylate/1-pyrroline-2-carboxylate reductase [NAD(P)H]: 21397372.
- 1-Pyrroline-2-carboxylate => L-Proline. L-Proline + NADP+ <=> 1-Pyrroline-2-carboxylate + NADPH + H+ (R01249, EC 1.5.1.1). Catalysed by 1-piperideine-2-carboxylate/1-pyrroline-2-carboxylate reductase [NAD(P)H]: 21397372.
- Peptide => L-Proline. Peptide + H2O <=> L-Proline + Peptide (R00135, EC 3.4.11.5). Catalysed by proline iminopeptidase: 21384721.

Modules complete in this genome:
- Polyamine biosynthesis, arginine => ornithine => putrescine (M00134)
- Proline biosynthesis, glutamate => proline (M00015)
- Proline degradation, proline => glutamate (M00970)
- Proline metabolism (M00972)
